1-deoxy-D-xylulose 5-phosphate biosynthesis in Methylobacterium oryzihabitans

Class: Metabolic intermediate biosynthesis. Proteins placed by automatic annotation (unreviewed entries).

Other members. Genes: EOE48_00005 (A0A3S2VEY6)
